Pyridoxine 5'-phosphate biosynthesis in Methylobacillus rhizosphaerae

Class: Cofactor biosynthesis. Proteins placed by automatic annotation (unreviewed entries).

Sub-pathway: pyridoxine 5'-phosphate from D-erythrose 4-phosphate
Step 3 of 5: phosphoserine transaminase (EC 2.6.1.52). Genes: serC (SAMN05192560_0617, A0A238YHS6)
  4-(phosphooxy)-L-threonine + 2-oxoglutarate = (R)-3-hydroxy-2-oxo-4-phosphooxybutanoate + L-glutamate [RHEA:16573]
  O-phospho-L-serine + 2-oxoglutarate = 3-phosphooxypyruvate + L-glutamate [RHEA:14329]
Step 4 of 5: 4-hydroxythreonine-4-phosphate dehydrogenase (EC 1.1.1.262). Genes: pdxA (SAMN05192560_0395, A0A238Y3L0)
  4-(phosphooxy)-L-threonine + NAD(+) = 3-amino-2-oxopropyl phosphate + CO2 + NADH [RHEA:32275]
Step 5 of 5: pyridoxine 5'-phosphate synthase (EC 2.6.99.2). Genes: pdxJ (SAMN05192560_0951, A0A238Z0F1)
  3-amino-2-oxopropyl phosphate + 1-deoxy-D-xylulose 5-phosphate = pyridoxine 5'-phosphate + phosphate + 2 H2O + H(+) [RHEA:15265]
